Organism: Sorghum bicolor
Source: MapMan bin assignment (PLAZA 5.0)

Genes assigned to this bin (6):
- LOC8061594 (peptidyl-prolyl cis-trans isomerase CYP59)
- LOC8074358 (peptidyl-prolyl cis-trans isomerase CYP23)
- LOC8070454 (peptidyl-prolyl cis-trans isomerase CYP26-2, chloroplastic)
- LOC8059503 (peptidyl-prolyl cis-trans isomerase CYP28, chloroplastic)
- LOC110432909 (peptidyl-prolyl cis-trans isomerase CYP21-4)
- Sobic.005G016550

MapMan bin: Enzyme classification > EC_5 isomerases > EC_5.2 cis-trans-isomerase
Identifier: 50.5.2
Parent bin: Enzyme classification > EC_5 isomerases
